D-alanine biosynthesis in Paraburkholderia diazotrophica

Class: Amino-acid biosynthesis. Proteins placed by automatic annotation (unreviewed entries).

Sub-pathway: D-alanine from L-alanine
Step 1 of 1: alanine racemase (EC 5.1.1.1). Genes: SAMN05192539_1005157 (A0A1H6V4B4)
  L-alanine = D-alanine [RHEA:20249]
